Organism: Aquariibacter albus. Proteins placed by automatic annotation (unreviewed entries).

Sub-pathway: L-glutamate 5-semialdehyde from L-glutamate
Step 1 of 2: glutamate 5-kinase (EC 2.7.2.11). Genes: proB (H4F90_12040, A0A839HTE8)
  L-glutamate + ATP = L-glutamyl 5-phosphate + ADP [RHEA:14877]
Step 2 of 2: glutamate-5-semialdehyde dehydrogenase (EC 1.2.1.41). Genes: proA (H4F90_13760, A0A839HKJ9)
  L-glutamate 5-semialdehyde + phosphate + NADP(+) = L-glutamyl 5-phosphate + NADPH + H(+) [RHEA:19541]

Sub-pathway: L-proline from L-glutamate 5-semialdehyde
Step 1 of 1: pyrroline-5-carboxylate reductase (EC 1.5.1.2). Genes: proC (H4F90_13395, A0A839HW62)
  L-proline + NADP(+) = (S)-1-pyrroline-5-carboxylate + NADPH + 2 H(+) [RHEA:14109]
  L-proline + NAD(+) = (S)-1-pyrroline-5-carboxylate + NADH + 2 H(+) [RHEA:14105]

Pathway: L-proline biosynthesis (amino-acid biosynthesis) in Aquariibacter albus.
